Mlc1
Organism: Mus musculus (translated from human by orthology)
Evidence: text mining, prediction, high-throughput screens or automatic expansion of pathway diagrams; not curated as such by hand
Identifier: Q8VHK5
Protein name: Membrane protein MLC1

Text-mined or predicted regulation:
- Gata4 (Transcription factor GATA-4) induces transcription of Mlc1 [ExTRI; PMID 8754853]
- Myod1 (Myoblast determination protein 1) induces transcription of Mlc1 [ExTRI; PMID 20053773]
- Myog (Myogenin) induces transcription of Mlc1 [ExTRI; PMID 8413304]
- Stat1 induces transcription of Mlc1 [ExTRI; PMID 20053773]
- Transcription factors without a cited paper, each regulates transcription of Mlc1: Hnf4a, Prdm14 [PAZAR, DoRothEA confidence D]; Tal1 [HOCOMOCO, PAZAR, DoRothEA confidence C]